Fatty Acid Metabolism in Prosthecomicrobium hirschii 16
Subsystem of EMBL GEMs Prosthecomicrobium hirschii 16, a genome-scale metabolic model of Prosthecomicrobium hirschii 16. It holds 3 reactions.
The model file names no subsystems; reactions are grouped by the subsystem or pathway that their identifiers have in BiGG, VMH, KEGG or MetaCyc, so a group may be only a fragment of its pathway.

- H2O + Phosphatidylethanolamine (dihexadecanoyl, n-C16:0) → 2-Acyl-sn-glycero-3-phosphoethanolamine (n-C16:0) + H+ + Hexadecanoate (n-C16:0) in the cytosol. PLIPA1E160 (EC 3.1.1.32), no gene assigned.
- H2O + Phosphatidylethanolamine (dioctadecanoyl, n-C18:0) → 2-Acyl-sn-glycero-3-phosphoethanolamine (n-C18:0) + H+ + Octadecanoate (n-C18:0) in the cytosol. PLIPA1E180 (EC 3.1.1.32), no gene assigned.
- 3 H+ + Malonyl-CoA + 2 NADPH + Octadecanoate (n-C18:0) → CO2 + CoA + H2O + 2 NADP+ + Arachidic acid in the cytosol. FAS200, no gene assigned.